Urea cycle in Haematobacter genomosp. 1

Class: Nitrogen metabolism. Proteins placed by automatic annotation (unreviewed entries).

Sub-pathway: L-ornithine and urea from L-arginine
Step 1 of 1: arginase (EC 3.5.3.1). Genes: rocF (CDV49_02210, A0A212AFB5)
  L-arginine + H2O = urea + L-ornithine [RHEA:20569]
